A KEGG organism pathway
Organism: Parasphingopyxis sp. CP4 (Prokaryotes > Bacteria > Alphaproteobacteria > Parasphingopyxis)
Projected from a reference pathway through KEGG orthologs, so not all of it need apply to this organism.
Only part of this genome's gene assignments is listed here.

Genes:
  HFP51_06800: serine acetyltransferase [K00640; EC 2.3.1.30]

This pathway is Exopolysaccharide biosynthesis - Parasphingopyxis sp. CP4.
KEGG pathway parp00543
Class: Metabolism > Glycan biosynthesis and metabolism

Extracellular polysaccharides or exopolysaccharides (EPS) are diverse macromolecules synthesized by microorganisms and secreted into the surrounding environment. Major parts of biofilms for bacterial communities are formed by exopolysaccharides, such as colonic acid, alginate, Psl polysaccharide, poly-N-acetyl-glucosamine and vibrio polysaccharide. Other examples of EPSs include amylovoran and stewartan in plant-pathogenic bacteria, as well as industrially used xanthan.
